# Bacterial chemotaxis - Maricurvus nonylphenolicus
KEGG pathway mny02030
Organism: Maricurvus nonylphenolicus (Prokaryotes > Bacteria > other Gammaproteobacteria > Maricurvus)
Genes are placed on KEGG's reference pathway by orthology. The organism may not use every step.
Only part of this genome's gene assignments is listed here.
Class: Cellular Processes > Cell motility

Chemotaxis is the process by which cells sense chemical gradients in their environment and then move towards more favorable conditions. In chemotaxis, events at the receptors control autophosphorylation of the CheA histidine kinase, and the phosphohistidine is the substrate for the response regulator CheY, which catalyzes the transfer of the phosphoryl group to a conserved aspartate. The resulting CheY-P can interact with the switch mechanism in the motor. This interaction causes a change in behavior, such as in direction or speed of rotation of flagella.

Interactions and regulation (reference wiring, genes placed by orthology):
Key: -> activation, -| inhibition, => induced expression, =| repressed expression, --- binding, -+- dissociation, ..> indirect effect, -/- lost interaction, ... state change.
cheD -> ctpH/R50073_37790 [mcp]

Genes:
fliG (R50073_27520): flagellar motor switch protein FliG [K02410]
fliM (R50073_27350): flagellar motor switch protein FliM [K02416]
fliN (R50073_27340): flagellar motor switch protein FliN [K02417]
ctpH (R50073_20110): methyl-accepting chemotaxis protein CtpH [K03406]
R50073_37790: hypothetical protein [K03406]
cheD (R50073_27420): chemotaxis protein CheD [K03411; EC 3.5.1.44]
